L-phenylalanine biosynthesis in Ceratocystis fimbriata CBS 114723

Class: Amino-acid biosynthesis. Proteins placed by automatic annotation (unreviewed entries).

Other members. Genes: pheA (CFIMG_000582RA, A0A2C5XGI5)
